IMP biosynthesis via salvage pathway in Pardalotus punctatus

Class: Purine metabolism. Proteins placed by automatic annotation (unreviewed entries).

Sub-pathway: IMP from hypoxanthine
Step 1 of 1: hypoxanthine phosphoribosyltransferase (EC 2.4.2.8). Genes: Prtfdc1 (PARPUN_R10294, A0A7L3I1G3)
  IMP + diphosphate = hypoxanthine + 5-phospho-alpha-D-ribose 1-diphosphate [RHEA:17973]
Step 1 of 1: hypoxanthine phosphoribosyltransferase (EC 2.4.2.8). Genes: Hprt1 (PARPUN_R09019, A0A7L3HXL1)
  GMP + diphosphate = guanine + 5-phospho-alpha-D-ribose 1-diphosphate [RHEA:25424]
  IMP + diphosphate = hypoxanthine + 5-phospho-alpha-D-ribose 1-diphosphate [RHEA:17973]

Not placed at a step:
Other members. Genes: Ampd3 (PARPUN_R12074, A0A7L3HRN3), Ampd1 (PARPUN_R01928, A0A7L3HYY4), Ampd2_0 (PARPUN_R02328, A0A7L3ILE9)
